Organism: Brassica rapa
Source: PlantRegMap (part 2 of 2)

Genes with the motif in their promoter, continued:
LOC103851882, LOC103851889, LOC103851891, LOC103851937, LOC103852008, LOC103852043, LOC103852044, LOC103852052, LOC103852092, LOC103852094, LOC103852111, LOC103852117, LOC103852160, LOC103852168, LOC103852185, LOC103852196, LOC103852210, LOC103852235, LOC103852237, LOC103852254, LOC103852292, LOC103852312, LOC103852343, LOC103852348, LOC103852349,
LOC103852370, LOC103852390, LOC103852444, LOC103852453, LOC103852530, LOC103852551, LOC103852564, LOC103852584, LOC103852625, LOC103852641, LOC103852698, LOC103852711, LOC103852716, LOC103852726, LOC103852752, LOC103852760, LOC103852797, LOC103852802, LOC103852852, LOC103852859, LOC103852881, LOC103852937, LOC103852946, LOC103852981, LOC103852991,
LOC103853010, LOC103853090, LOC103853104, LOC103853175, LOC103853235, LOC103853252, LOC103853264, LOC103853280, LOC103853287, LOC103853294, LOC103853298, LOC103853323, LOC103853334, LOC103853336, LOC103853343, LOC103853374, LOC103853411, LOC103853455, LOC103853489, LOC103853543, LOC103853546, LOC103853553, LOC103853557, LOC103853570, LOC103853578,
LOC103853579, LOC103853582, LOC103853603, LOC103853626, LOC103853645, LOC103853669, LOC103853681, LOC103853706, LOC103853707, LOC103853721, LOC103853725, LOC103853744, LOC103853828, LOC103853830, LOC103853850, LOC103853874, LOC103853903, LOC103853944, LOC103854055, LOC103854056, LOC103854093, LOC103854160, LOC103854166, LOC103854222, LOC103854226,
LOC103854228, LOC103854240, LOC103854257, LOC103854306, LOC103854324, LOC103854406, LOC103854416, LOC103854442, LOC103854446, LOC103854492, LOC103854551, LOC103854553, LOC103854559, LOC103854560, LOC103854568, LOC103854572, LOC103854589, LOC103854633, LOC103854634, LOC103854636, LOC103854637, LOC103854656, LOC103854701, LOC103854710, LOC103854763,
LOC103854765, LOC103854771, LOC103854780, LOC103854785, LOC103854788, LOC103854818, LOC103854834, LOC103854836, LOC103854840, LOC103854846, LOC103854852, LOC103854887, LOC103854904, LOC103854905, LOC103854910, LOC103854945, LOC103854974, LOC103854995, LOC103855001, LOC103855026, LOC103855059, LOC103855068, LOC103855090, LOC103855111, LOC103855160,
LOC103855183, LOC103855225, LOC103855226, LOC103855248, LOC103855280, LOC103855301, LOC103855317, LOC103855322, LOC103855349, LOC103855386, LOC103855471, LOC103855487, LOC103855503, LOC103855548, LOC103855572, LOC103855586, LOC103855609, LOC103855617, LOC103855618, LOC103855656, LOC103855704, LOC103855734, LOC103855736, LOC103855775, LOC103855790,
LOC103855810, LOC103855825, LOC103855828, LOC103855836, LOC103855874, LOC103855887, LOC103855920, LOC103855922, LOC103856000, LOC103856010, LOC103856016, LOC103856162, LOC103856171, LOC103856176, LOC103856210, LOC103856221, LOC103856227, LOC103856280, LOC103856383, LOC103856389, LOC103856452, LOC103856464, LOC103856523, LOC103856533, LOC103856544,
LOC103856545, LOC103856546, LOC103856550, LOC103856557, LOC103856592, LOC103856598, LOC103856621, LOC103856622, LOC103856624, LOC103856643, LOC103856723, LOC103856724, LOC103856741, LOC103856759, LOC103856798, LOC103856826, LOC103856834, LOC103856860, LOC103856868, LOC103856869, LOC103856873, LOC103856906, LOC103856913, LOC103856927, LOC103856939,
LOC103856949, LOC103856954, LOC103856985, LOC103856994, LOC103857054, LOC103857079, LOC103857133, LOC103857139, LOC103857140, LOC103857239, LOC103857240, LOC103857268, LOC103857269, LOC103857279, LOC103857323, LOC103857336, LOC103857342, LOC103857365, LOC103857398, LOC103857420, LOC103857439, LOC103857441, LOC103857472, LOC103857478, LOC103857483,
LOC103857484, LOC103857515, LOC103857557, LOC103857558, LOC103857582, LOC103857642, LOC103857657, LOC103857666, LOC103857705, LOC103857713, LOC103857814, LOC103857820, LOC103857826, LOC103857834, LOC103857838, LOC103857877, LOC103857933, LOC103857960, LOC103857983, LOC103858006, LOC103858050, LOC103858052, LOC103858069, LOC103858081, LOC103858106,
LOC103858107, LOC103858119, LOC103858147, LOC103858153, LOC103858170, LOC103858195, LOC103858256, LOC103858258, LOC103858303, LOC103858315, LOC103858383, LOC103858396, LOC103858397, LOC103858402, LOC103858445, LOC103858450, LOC103858480, LOC103858499, LOC103858501, LOC103858502, LOC103858544, LOC103858567, LOC103858579, LOC103858584, LOC103858676,
LOC103858685, LOC103858707, LOC103858750, LOC103858761, LOC103858790, LOC103858865, LOC103858866, LOC103858875, LOC103858876, LOC103858882, LOC103858892, LOC103858913, LOC103858926, LOC103858987, LOC103859005, LOC103859011, LOC103859019, LOC103859027, LOC103859067, LOC103859082, LOC103859083, LOC103859092, LOC103859099, LOC103859106, LOC103859133,
LOC103859154, LOC103859166, LOC103859167, LOC103859185, LOC103859186, LOC103859188, LOC103859198, LOC103859203, LOC103859249, LOC103859270, LOC103859286, LOC103859303, LOC103859312, LOC103859328, LOC103859391, LOC103859398, LOC103859413, LOC103859431, LOC103859437, LOC103859447, LOC103859456, LOC103859457, LOC103859478, LOC103859493, LOC103859495,
LOC103859526, LOC103859624, LOC103859656, LOC103859673, LOC103859676, LOC103859683, LOC103859684, LOC103859700, LOC103859783, LOC103859787, LOC103859846, LOC103859863, LOC103859866, LOC103859869, LOC103859882, LOC103859897, LOC103859914, LOC103859955, LOC103859956, LOC103859971, LOC103859983, LOC103859985, LOC103860014, LOC103860024, LOC103860053,
LOC103860065, LOC103860090, LOC103860113, LOC103860138, LOC103860172, LOC103860174, LOC103860180, LOC103860214, LOC103860217, LOC103860262, LOC103860298, LOC103860311, LOC103860313, LOC103860339, LOC103860407, LOC103860419, LOC103860420, LOC103860459, LOC103860467, LOC103860472, LOC103860474, LOC103860532, LOC103860536, LOC103860558, LOC103860582,
LOC103860603, LOC103860622, LOC103860630, LOC103860639, LOC103860646, LOC103860664, LOC103860665, LOC103860674, LOC103860711, LOC103860715, LOC103860746, LOC103860753, LOC103860759, LOC103860786, LOC103860790, LOC103860806, LOC103860871, LOC103860884, LOC103860910, LOC103860926, LOC103860932, LOC103860979, LOC103861016, LOC103861021, LOC103861023,
LOC103861059, LOC103861077, LOC103861079, LOC103861142, LOC103861168, LOC103861181, LOC103861200, LOC103861223, LOC103861234, LOC103861237, LOC103861297, LOC103861356, LOC103861423, LOC103861428, LOC103861439, LOC103861477, LOC103861499, LOC103861535, LOC103861552, LOC103861554, LOC103861570, LOC103861573, LOC103861574, LOC103861577, LOC103861592,
LOC103861599, LOC103861602, LOC103861625, LOC103861668, LOC103861669, LOC103861672, LOC103861764, LOC103861775, LOC103861790, LOC103861804, LOC103861856, LOC103861889, LOC103861901, LOC103861902, LOC103861903, LOC103861930, LOC103861940, LOC103861941, LOC103861975, LOC103861981, LOC103861991, LOC103862026, LOC103862056, LOC103862064, LOC103862068,
LOC103862100, LOC103862101, LOC103862104, LOC103862131, LOC103862132, LOC103862139, LOC103862140, LOC103862269, LOC103862286, LOC103862316, LOC103862317, LOC103862336, LOC103862352, LOC103862365, LOC103862379, LOC103862391, LOC103862396, LOC103862403, LOC103862415, LOC103862433, LOC103862447, LOC103862480, LOC103862491, LOC103862506, LOC103862518,
LOC103862595, LOC103862602, LOC103862609, LOC103862623, LOC103862671, LOC103862682, LOC103862694, LOC103862696, LOC103862711, LOC103862817, LOC103862830, LOC103862841, LOC103862931, LOC103862936, LOC103862960, LOC103862970, LOC103862982, LOC103863012, LOC103863063, LOC103863068, LOC103863146, LOC103863149, LOC103863199, LOC103863208, LOC103863217,
LOC103863244, LOC103863255, LOC103863270, LOC103863323, LOC103863352, LOC103863405, LOC103863433, LOC103863434, LOC103863460, LOC103863462, LOC103863495, LOC103863501, LOC103863565, LOC103863581, LOC103863583, LOC103863599, LOC103863617, LOC103863639, LOC103863667, LOC103863670, LOC103863691, LOC103863703, LOC103863708, LOC103863725, LOC103863729,
LOC103863788, LOC103863808, LOC103863818, LOC103863829, LOC103863830, LOC103863863, LOC103863878, LOC103863889, LOC103863966, LOC103863967, LOC103863998, LOC103864011, LOC103864035, LOC103864095, LOC103864096, LOC103864141, LOC103864168, LOC103864169, LOC103864171, LOC103864185, LOC103864187, LOC103864192, LOC103864199, LOC103864201, LOC103864213,
LOC103864224, LOC103864235, LOC103864248, LOC103864256, LOC103864258, LOC103864261, LOC103864262, LOC103864289, LOC103864290, LOC103864292, LOC103864307, LOC103864316, LOC103864337, LOC103864343, LOC103864353, LOC103864369, LOC103864392, LOC103864413, LOC103864416, LOC103864429, LOC103864434, LOC103864435, LOC103864444, LOC103864446, LOC103864476,
LOC103864480, LOC103864539, LOC103864550, LOC103864554, LOC103864575, LOC103864607, LOC103864614, LOC103864666, LOC103864675, LOC103864681, LOC103864686, LOC103864687, LOC103864704, LOC103864717, LOC103864722, LOC103864724, LOC103864740, LOC103864753, LOC103864764, LOC103864784, LOC103864799, LOC103864818, LOC103864827, LOC103864830, LOC103864906,
LOC103864955, LOC103864978, LOC103865014, LOC103865016, LOC103865032, LOC103865043, LOC103865051, LOC103865061, LOC103865133, LOC103865160, LOC103865161, LOC103865225, LOC103865226, LOC103865279, LOC103865290, LOC103865291, LOC103865338, LOC103865339, LOC103865343, LOC103865399, LOC103865401, LOC103865417, LOC103865427, LOC103865449, LOC103865482,
LOC103865519, LOC103865523, LOC103865552, LOC103865564, LOC103865574, LOC103865611, LOC103865625, LOC103865641, LOC103865643, LOC103865647, LOC103865650, LOC103865683, LOC103865694, LOC103865697, LOC103865709, LOC103865728, LOC103865740, LOC103865741, LOC103865766, LOC103865788, LOC103865806, LOC103865830, LOC103865840, LOC103865848, LOC103865851,
LOC103865867, LOC103865909, LOC103865942, LOC103865976, LOC103865991, LOC103865996, LOC103866004, LOC103866008, LOC103866049, LOC103866052, LOC103866069, LOC103866088, LOC103866095, LOC103866101, LOC103866111, LOC103866131, LOC103866140, LOC103866174, LOC103866198, LOC103866199, LOC103866208, LOC103866244, LOC103866332, LOC103866342, LOC103866362,
LOC103866366, LOC103866375, LOC103866382, LOC103866404, LOC103866462, LOC103866490, LOC103866497, LOC103866523, LOC103866570, LOC103866577, LOC103866639, LOC103866700, LOC103866713, LOC103866724, LOC103866729, LOC103866735, LOC103866760, LOC103866769, LOC103866772, LOC103866788, LOC103866794, LOC103866796, LOC103866806, LOC103866840, LOC103866857,
LOC103866858, LOC103866871, LOC103866886, LOC103866946, LOC103866975, LOC103866982, LOC103866995, LOC103867125, LOC103867156, LOC103867160, LOC103867184, LOC103867185, LOC103867218, LOC103867229, LOC103867243, LOC103867247, LOC103867248, LOC103867264, LOC103867283, LOC103867293, LOC103867296, LOC103867306, LOC103867329, LOC103867350, LOC103867358,
LOC103867363, LOC103867368, LOC103867378, LOC103867390, LOC103867407, LOC103867408, LOC103867419, LOC103867436, LOC103867437, LOC103867443, LOC103867450, LOC103867456, LOC103867486, LOC103867517, LOC103867523, LOC103867527, LOC103867529, LOC103867537, LOC103867541, LOC103867615, LOC103867624, LOC103867637, LOC103867665, LOC103867694, LOC103867700,
LOC103867740, LOC103867780, LOC103867788, LOC103867813, LOC103867814, LOC103867816, LOC103867824, LOC103867842, LOC103867913, LOC103867916, LOC103867919, LOC103867931, LOC103867948, LOC103867954, LOC103867960, LOC103867961, LOC103867970, LOC103867990, LOC103867995, LOC103868000, LOC103868014, LOC103868024, LOC103868050, LOC103868058, LOC103868064,
LOC103868106, LOC103868111, LOC103868119, LOC103868159, LOC103868172, LOC103868187, LOC103868231, LOC103868238, LOC103868252, LOC103868310, LOC103868319, LOC103868350, LOC103868351, LOC103868365, LOC103868381, LOC103868401, LOC103868420, LOC103868491, LOC103868521, LOC103868535, LOC103868556, LOC103868574, LOC103868604, LOC103868619, LOC103868650,
LOC103868736, LOC103868746, LOC103868792, LOC103868805, LOC103868843, LOC103868854, LOC103868885, LOC103868941, LOC103868961, LOC103868963, LOC103868983, LOC103869008, LOC103869052, LOC103869072, LOC103869074, LOC103869086, LOC103869110, LOC103869111, LOC103869112, LOC103869113, LOC103869134, LOC103869135, LOC103869155, LOC103869210, LOC103869211,
LOC103869231, LOC103869238, LOC103869257, LOC103869258, LOC103869293, LOC103869313, LOC103869330, LOC103869345, LOC103869382, LOC103869393, LOC103869400, LOC103869407, LOC103869411, LOC103869420, LOC103869423, LOC103869433, LOC103869436, LOC103869447, LOC103869479, LOC103869526, LOC103869583, LOC103869590, LOC103869633, LOC103869646, LOC103869681,
LOC103869700, LOC103869712, LOC103869720, LOC103869742, LOC103869767, LOC103869781, LOC103869809, LOC103869830, LOC103869838, LOC103869856, LOC103869876, LOC103869965, LOC103869980, LOC103870000, LOC103870003, LOC103870009, LOC103870104, LOC103870137, LOC103870171, LOC103870197, LOC103870222, LOC103870245, LOC103870312, LOC103870314, LOC103870317,
LOC103870318, LOC103870324, LOC103870376, LOC103870379, LOC103870406, LOC103870414, LOC103870465, LOC103870475, LOC103870498, LOC103870503, LOC103870527, LOC103870544, LOC103870553, LOC103870600, LOC103870612, LOC103870613, LOC103870642, LOC103870645, LOC103870706, LOC103870727, LOC103870739, LOC103870741, LOC103870751, LOC103870754, LOC103870778,
LOC103870811, LOC103870820, LOC103870834, LOC103870866, LOC103870869, LOC103870880, LOC103870881, LOC103870911, LOC103870919, LOC103870980, LOC103870981, LOC103870985, LOC103870986, LOC103870995, LOC103870996, LOC103871005, LOC103871010, LOC103871012, LOC103871067, LOC103871097, LOC103871109, LOC103871121, LOC103871190, LOC103871191, LOC103871199,
LOC103871212, LOC103871240, LOC103871282, LOC103871291, LOC103871292, LOC103871320, LOC103871335, LOC103871351, LOC103871376, LOC103871378, LOC103871406, LOC103871452, LOC103871532, LOC103871533, LOC103871548, LOC103871570, LOC103871580, LOC103871604, LOC103871610, LOC103871647, LOC103871703, LOC103871715, LOC103871746, LOC103871757, LOC103871788,
LOC103871797, LOC103871799, LOC103871813, LOC103871833, LOC103871835, LOC103871846, LOC103871855, LOC103871856, LOC103871857, LOC103871882, LOC103871898, LOC103871904, LOC103871932, LOC103871951, LOC103871983, LOC103872001, LOC103872038, LOC103872048, LOC103872054, LOC103872109, LOC103872126, LOC103872131, LOC103872139, LOC103872144, LOC103872153,
LOC103872175, LOC103872193, LOC103872233, LOC103872251, LOC103872266, LOC103872269, LOC103872310, LOC103872316, LOC103872327, LOC103872335, LOC103872342, LOC103872400, LOC103872412, LOC103872422, LOC103872424, LOC103872425, LOC103872451, LOC103872507, LOC103872532, LOC103872560, LOC103872564, LOC103872584, LOC103872590, LOC103872638, LOC103872665,
LOC103872699, LOC103872715, LOC103872716, LOC103872732, LOC103872735, LOC103872740, LOC103872751, LOC103872811, LOC103872816, LOC103872842, LOC103872867, LOC103873019, LOC103873044, LOC103873088, LOC103873189, LOC103873203, LOC103873214, LOC103873249, LOC103873253, LOC103873269, LOC103873278, LOC103873279, LOC103873297, LOC103873309, LOC103873312,
LOC103873325, LOC103873328, LOC103873329, LOC103873348, LOC103873361, LOC103873367, LOC103873428, LOC103873431, LOC103873452, LOC103873511, LOC103873527, LOC103873543, LOC103873563, LOC103873570, LOC103873595, LOC103873654, LOC103873664, LOC103873672, LOC103873700, LOC103873702, LOC103873720, LOC103873737, LOC103873795, LOC103873826, LOC103873859,
LOC103873861, LOC103873866, LOC103873923, LOC103873932, LOC103873942, LOC103873954, LOC103874028, LOC103874034, LOC103874046, LOC103874092, LOC103874098, LOC103874134, LOC103874163, LOC103874175, LOC103874188, LOC103874198, LOC103874210, LOC103874230, LOC103874250, LOC103874284, LOC103874339, LOC103874350, LOC103874359, LOC103874440, LOC103874452,
LOC103874467, LOC103874481, LOC103874534, LOC103874544, LOC103874578, LOC103874604, LOC103874627, LOC103874630, LOC103874631, LOC103874665, LOC103874756, LOC103874757, LOC103874769, LOC103874818, LOC103874830, LOC103874851, LOC103874853, LOC103874854, LOC103874863, LOC103874900, LOC103874909, LOC103874912, LOC103874913, LOC103874917, LOC103874928,
LOC103874976, LOC103874987, LOC103874992, LOC103875000, LOC103875026, LOC103875030, LOC103875039, LOC103875076, LOC103875109, LOC103875194, LOC103875197, LOC103875206, LOC103875226, LOC103875244, LOC103875253, LOC103875258, LOC103875278, LOC103875306, LOC103875317, LOC103875323, LOC103875401, LOC103875405, LOC103875428, MIR1140, MIR171B,
MIR171C, MIR171D, MIR5723, TRNAA-AGC, TRNAA-CGC, TRNAC-GCA, TRNAE-CUC, TRNAF-GAA, TRNAG-CCC, TRNAG-GCC, TRNAH-GUG, TRNAK-CUU, TRNAL-AAG, TRNAL-CAA, TRNAL-UAG, TRNAM-CAU, TRNAN-GUU, TRNAP-UGG, TRNAQ-UUG, TRNAR-CCU, TRNAS-CGA, TRNAS-GCU, TRNAV-AAC, TRNAV-CAC, TRNAW-CCA,
TRNAY-GUA

Regulon: LOC103859261 targets
